Nutrient uptake > transition metal homeostasis > transport > molybdate transporter (MOT)
Marchantia polymorpha, MapMan bin assignment (MapMan store resource 538)

Identifier: 25.4.4.13
Parent bin: Nutrient uptake > transition metal homeostasis > transport

Genes assigned to this bin (4):
mapoly0001s0047, mapoly0098s0042, mapoly0130s0020, mapoly0132s0021
